Galactose metabolism in Brucella suis 1330

Class: Carbohydrate metabolism. Proteins placed by automatic annotation (unreviewed entries).

Member: UDP-glucose 4-epimerase (EC 5.1.3.2). Genes: galE-1 (BS1330_I1062, A0A0H3G3R5), galE-2 (BS1330_II0538, A0A0H3GAL7)
  UDP-alpha-D-glucose = UDP-alpha-D-galactose [RHEA:22168]
